Organism: Salinicoccus sediminis. Proteins placed by automatic annotation (unreviewed entries).

Sub-pathway: D-alanine from L-alanine
Step 1 of 1: alanine racemase (EC 5.1.1.1). Genes: WN59_06115 (A0A0M2SRC7)
  L-alanine = D-alanine [RHEA:20249]

Pathway: D-alanine biosynthesis (amino-acid biosynthesis) in Salinicoccus sediminis.
